Organism: Lotus japonicus
Source: MapMan bin assignment (MapMan store resource 543)

Genes assigned to this bin (2):
- lotjagi4g1v0411800
- lotjagi1g1v0322900

MapMan bin: External stimuli response > light > UV-B light > photoreceptor (UVR8)
Identifier: 26.1.3.1
Parent bin: External stimuli response > light > UV-B light
